Organism: Leersia perrieri
Source: PlantRegMap
Method: promoter motif matches that lie in conserved elements or pass the FunTFBS conservation filter

Targets with a functional binding site (FunTFBS) (30):
LPERR01G22200, LPERR02G03560, LPERR03G16900, LPERR03G28120, LPERR04G02000, LPERR04G06630, LPERR04G11140, LPERR04G11150, LPERR04G11190, LPERR05G02430, LPERR07G05870, LPERR07G10940, LPERR07G11440, LPERR07G12180, LPERR07G14210, LPERR07G18540, LPERR07G19410, LPERR08G06070, LPERR08G11280, LPERR08G12410, LPERR08G14850, LPERR08G16310, LPERR09G09250, LPERR09G14860, LPERR10G05880,
LPERR10G09010, LPERR11G02990, LPERR11G11270, LPERR12G05790, LPERR12G13420

Targets with a motif in a conserved element (77):
EPlLPEG00000000610, EPlLPEG00000000613, EPlLPEG00000001098, EPlLPEG00000001177, EPlLPEG00000001698, LPERR01G01830, LPERR01G09970, LPERR01G16970, LPERR01G34720, LPERR01G35260, LPERR01G35580, LPERR01G36070, LPERR02G01220, LPERR02G02420, LPERR02G02770, LPERR02G03110, LPERR02G05860, LPERR02G06010, LPERR02G08750, LPERR02G09990, LPERR02G12730, LPERR02G14660, LPERR02G20110, LPERR02G26870, LPERR03G07800,
LPERR03G16310, LPERR03G16650, LPERR03G24360, LPERR03G25680, LPERR03G29670, LPERR03G30920, LPERR03G31070, LPERR03G35720, LPERR04G12480, LPERR04G13790, LPERR04G16630, LPERR04G25650, LPERR05G05550, LPERR05G16400, LPERR05G17940, LPERR05G20900, LPERR06G00240, LPERR06G05860, LPERR06G13660, LPERR06G18660, LPERR06G22950, LPERR07G00040, LPERR07G00470, LPERR07G01650, LPERR07G05070,
LPERR07G08010, LPERR07G15990, LPERR08G03660, LPERR08G06020, LPERR08G06920, LPERR08G12030, LPERR08G13680, LPERR08G15870, LPERR08G16990, LPERR09G01030, LPERR09G04800, LPERR09G08720, LPERR09G08880, LPERR09G08940, LPERR09G12930, LPERR10G02840, LPERR10G08620, LPERR10G12880, LPERR10G14390, LPERR11G01890, LPERR11G02470, LPERR11G08370, LPERR11G12110, LPERR11G12360, LPERR12G04110,
LPERR12G12490, LPERR12G15090

Regulon: LPERR06G22780 targets
